EMBL GEMs Angelakisella massiliensis Marseille P3217: Alanine and Aspartate Metabolism
Organism: Angelakisella massiliensis Marseille P3217
9 reactions and 10 genes.
The model file names no subsystems; reactions are grouped by the subsystem or pathway that their identifiers have in BiGG, VMH, KEGG or MetaCyc, so a group may be only a fragment of its pathway.

1. Alanine racemase, EC 5.1.1.1
   L-Alanine <-> D-Alanine  (cytosol)
   Genes: WP_076944498.1

2. L-alanine transaminase, EC 2.6.1.2
   2-Oxoglutarate + L-Alanine <-> L-Glutamate + Pyruvate  (cytosol)
   Genes: WP_071429348.1 or WP_071430447.1

3. Aspartate transaminase, EC 2.6.1.1
   2-Oxoglutarate + L-Aspartate <-> L-Glutamate + Oxaloacetate  (cytosol)
   Genes: WP_071429348.1 or WP_071432634.1 or WP_071432970.1

4. Aspartate semialdehyde dehydrogenase  irreversible, EC 1.2.1.11
   4-Phospho-L-aspartate + H+ + NADPH -> L-Aspartate 4-semialdehyde + NADP+ + Phosphate  (cytosol)
   Genes: WP_071433627.1

5. L-asparaginase, EC 3.5.1.38
   L-Asparagine + H2O -> L-Aspartate + Ammonium  (periplasm)
   Genes: WP_071433807.1

6. L-asparaginase, EC 3.5.1.38
   L-Asparagine + H2O -> L-Aspartate + Ammonium  (cytosol)
   Genes: WP_071433807.1

7. Asparagine synthase (glutamine-hydrolysing), EC 6.3.5.4
   L-Aspartate + ATP + L-Glutamine + H2O -> AMP + L-Asparagine + L-Glutamate + H+ + Diphosphate  (cytosol)
   Genes: WP_071432630.1

8. Asparagine synthetase, EC 6.3.1.1
   L-Aspartate + ATP + Ammonium -> AMP + L-Asparagine + H+ + Diphosphate  (cytosol)
   Genes: WP_071431691.1

9. L-aspartase, EC 4.3.1.1
   L-Aspartate -> Fumarate + Ammonium  (cytosol)
   Genes: WP_071431064.1

Genes: WP_076944498.1, WP_071429348.1, WP_071430447.1, WP_071433627.1, WP_071433807.1, WP_071432630.1, WP_071431691.1, WP_071431064.1, WP_071432634.1, WP_071432970.1